Pathway: Cobalamin transport and metabolism - Python bivittatus (Burmese python)
KEGG pathway pbi04980
Organism: Python bivittatus (Burmese python) (Eukaryotes > Animals > Reptiles > Squamata)
Projected from a reference pathway through KEGG orthologs, so not all of it need apply to this organism.
Class: Organismal Systems > Digestive system

Interactions and regulation (reference wiring, genes placed by orthology)
Key: -> activation, -| inhibition, => induced expression, =| repressed expression, --- binding, -+- dissociation, ..> indirect effect, -/- lost interaction, ... state change.
ZNF143/ZNF76 --- HCFC1
ZNF143/ZNF76 is linked to THAP11 (relation type not given)
HCFC1 => MMACHC
MMAB -> Cob(II)alamin (binding/association)
Cobamide coenzyme -> MMUT
Cobamide coenzyme --- MMAA
MMAA --- MMUT
TCN2 --- Cyanocobalamin/Methylcobalamin/Cobamide coenzyme
TCN2 -+- Cyanocobalamin/Methylcobalamin/Cobamide coenzyme
Hydroxocobalamin/Cyanocobalamin/Methylcobalamin -> MMACHC (binding/association)
Cob(II)alamin --- MMADHC
Cob(II)alamin -> MMADHC (binding/association)
MMADHC ... Cob(II)alamin
[Methionine synthase]-cob(II)alamin -> MTRR (binding/association)

Genes
MTR (103049510): methionine synthase [K00548; EC 2.1.1.13]
MTRR (103055371): LOW QUALITY PROTEIN: methionine synthase reductase [K00597; EC 1.16.1.8]
MMAB (103059605): cob(I)yrinic acid a,c-diamide adenosyltransferase, mitochondrial [K00798; EC 2.5.1.17]
MMUT (103065096): methylmalonyl-CoA mutase, mitochondrial [K01847; EC 5.4.99.2]
ABCD4 (103053307): ATP-binding cassette sub-family D member 4 isoform X1 [K05678; EC 7.6.2.8]
MMAA (103062728): GTPase [K07588; EC 3.6.5.-]
PRDX1 (103060922): peroxiredoxin-1 [K13279; EC 1.11.1.24]
LMBRD1 (103062984): LMBR1 domain-containing protein 1 [K14617]
MMACHC (103063544): methylmalonic aciduria and homocystinuria type C protein isoform X1 [K14618; EC 1.16.1.6, 2.5.1.151]
TCN2 (103050652): transcobalamin-2 [K14619]
HCFC1 (103067504): host cell factor 1 isoform X1 [K14966]
ZNF143 (103053132): zinc finger protein 143/76 [K20828]
ZNF76 (103056693): zinc finger protein 143/76 [K20828]
THAP11 (103054544): THAP domain-containing protein 11 [K23211]
MMADHC (103058024): cobalamin trafficking protein CblD [K26006]
